One subsystem of ecHepG2 (ecModels, ecHepG2), a genome-scale metabolic model of Homo sapiens: 427 reactions and 5 genes (part 1 of 2).

1. HMR_0160
   L-carnitine [cytosol] + O-butanoylcarnitine [mitochondria] -> L-carnitine [mitochondria] + O-butanoylcarnitine [cytosol]
   Genes: SLC25A20

2. HMR_0162
   L-carnitine [mitochondria] + L-octanoylcarnitine [cytosol] -> L-carnitine [cytosol] + L-octanoylcarnitine [mitochondria]
   Genes: SLC25A20

3. HMR_2596
   L-carnitine [cytosol] + O-propanoylcarnitine [mitochondria] -> L-carnitine [mitochondria] + O-propanoylcarnitine [cytosol]
   Genes: SLC25A20 or SLC25A29

4. HMR_2592
   L-carnitine [mitochondria] + O-acetylcarnitine [cytosol] -> L-carnitine [cytosol] + O-acetylcarnitine [mitochondria]
   Genes: SLC25A20 or SLC25A29

5. HMR 2603
   dodecanoylcarnitine [mitochondria] + L-carnitine [cytosol] -> dodecanoylcarnitine [cytosol] + L-carnitine [mitochondria]
   Genes: SLC25A20 or SLC25A29

6. (reversible)
   dodecanoylcarnitine [cytosol] + L-carnitine [mitochondria] -> dodecanoylcarnitine [mitochondria] + L-carnitine [cytosol]
   Genes: SLC25A20 or SLC25A29

7. (arm)
   CoA + dodecanoylcarnitine -> pmet_HMR_2604  (mitochondria)
   Genes: CRAT or CPT2

8. (No1)
   7.215e-06 prot_P43155 [extracellular] + pmet_HMR_2604 [mitochondria] -> lauroyl-CoA [mitochondria] + L-carnitine [mitochondria]
   Genes: CRAT

9. (reversible) (arm)
   lauroyl-CoA + L-carnitine -> pmet_HMR_2604_REV  (mitochondria)
   Genes: CRAT or CPT2

10. (reversible) (No1)
   7.215e-06 prot_P43155 [extracellular] + pmet_HMR_2604_REV [mitochondria] -> CoA [mitochondria] + dodecanoylcarnitine [mitochondria]
   Genes: CRAT

11. (reversible) (No2)
   0.0057438 prot_P23786 [extracellular] + pmet_HMR_2604_REV [mitochondria] -> CoA [mitochondria] + dodecanoylcarnitine [mitochondria]
   Genes: CPT2

12. HMR_2600
   L-carnitine [mitochondria] + malonyl-carnitin [cytosol] -> L-carnitine [cytosol] + malonyl-carnitin [mitochondria]
   Genes: SLC25A20 or SLC25A29

13. HMR_2606
   L-carnitine [cytosol] + tridecanoylcarnitine [mitochondria] -> L-carnitine [mitochondria] + tridecanoylcarnitine [cytosol]
   Genes: SLC25A20 or SLC25A29

14. HMR 2667
   (9E)-octadecenoylcarnitine [cytosol] + L-carnitine [mitochondria] -> (9E)-octadecenoylcarnitine [mitochondria] + L-carnitine [cytosol]
   Genes: SLC25A20 or SLC25A29

15. (reversible)
   (9E)-octadecenoylcarnitine [mitochondria] + L-carnitine [cytosol] -> (9E)-octadecenoylcarnitine [cytosol] + L-carnitine [mitochondria]
   Genes: SLC25A20 or SLC25A29

16. HMR 2673
   (6Z,9Z)-octadecadienoylcarnitine [cytosol] + L-carnitine [mitochondria] -> (6Z,9Z)-octadecadienoylcarnitine [mitochondria] + L-carnitine [cytosol]
   Genes: SLC25A20 or SLC25A29

17. (reversible)
   (6Z,9Z)-octadecadienoylcarnitine [mitochondria] + L-carnitine [cytosol] -> (6Z,9Z)-octadecadienoylcarnitine [cytosol] + L-carnitine [mitochondria]
   Genes: SLC25A20 or SLC25A29

18. HMR 2691
   (8Z,11Z)-eicosadienoylcarnitine [cytosol] + L-carnitine [mitochondria] -> (8Z,11Z)-eicosadienoylcarnitine [mitochondria] + L-carnitine [cytosol]
   Genes: SLC25A20 or SLC25A29

19. (reversible)
   (8Z,11Z)-eicosadienoylcarnitine [mitochondria] + L-carnitine [cytosol] -> (8Z,11Z)-eicosadienoylcarnitine [cytosol] + L-carnitine [mitochondria]
   Genes: SLC25A20 or SLC25A29

20. HMR 2695
   (5Z,8Z,11Z)-eicosatrienoylcarnitine [cytosol] + L-carnitine [mitochondria] -> (5Z,8Z,11Z)-eicosatrienoylcarnitine [mitochondria] + L-carnitine [cytosol]
   Genes: SLC25A20 or SLC25A29

21. (reversible)
   (5Z,8Z,11Z)-eicosatrienoylcarnitine [mitochondria] + L-carnitine [cytosol] -> (5Z,8Z,11Z)-eicosatrienoylcarnitine [cytosol] + L-carnitine [mitochondria]
   Genes: SLC25A20 or SLC25A29

22. HMR 2715
   (6Z,9Z,12Z,15Z)-octadecatetraenoylcarnitine [cytosol] + L-carnitine [mitochondria] -> (6Z,9Z,12Z,15Z)-octadecatetraenoylcarnitine [mitochondria] + L-carnitine [cytosol]
   Genes: SLC25A20 or SLC25A29

23. (reversible)
   (6Z,9Z,12Z,15Z)-octadecatetraenoylcarnitine [mitochondria] + L-carnitine [cytosol] -> (6Z,9Z,12Z,15Z)-octadecatetraenoylcarnitine [cytosol] + L-carnitine [mitochondria]
   Genes: SLC25A20 or SLC25A29

24. HMR 2718
   (8Z,11Z,14Z,17Z)-eicosatetraenoylcarnitine [cytosol] + L-carnitine [mitochondria] -> (8Z,11Z,14Z,17Z)-eicosatetraenoylcarnitine [mitochondria] + L-carnitine [cytosol]
   Genes: SLC25A20 or SLC25A29

25. (reversible)
   (8Z,11Z,14Z,17Z)-eicosatetraenoylcarnitine [mitochondria] + L-carnitine [cytosol] -> (8Z,11Z,14Z,17Z)-eicosatetraenoylcarnitine [cytosol] + L-carnitine [mitochondria]
   Genes: SLC25A20 or SLC25A29

26. HMR 2722
   (5Z,8Z,11Z,14Z,17Z)-eicosapentaenoylcarnitine [cytosol] + L-carnitine [mitochondria] -> (5Z,8Z,11Z,14Z,17Z)-eicosapentaenoylcarnitine [mitochondria] + L-carnitine [cytosol]
   Genes: SLC25A20 or SLC25A29

27. (reversible)
   (5Z,8Z,11Z,14Z,17Z)-eicosapentaenoylcarnitine [mitochondria] + L-carnitine [cytosol] -> (5Z,8Z,11Z,14Z,17Z)-eicosapentaenoylcarnitine [cytosol] + L-carnitine [mitochondria]
   Genes: SLC25A20 or SLC25A29

28. HMR 2727
   (7Z,10Z,13Z,16Z,19Z)-docosapentaenoylcarnitine [cytosol] + L-carnitine [mitochondria] -> (7Z,10Z,13Z,16Z,19Z)-docosapentaenoylcarnitine [mitochondria] + L-carnitine [cytosol]
   Genes: SLC25A20 or SLC25A29

29. (reversible)
   (7Z,10Z,13Z,16Z,19Z)-docosapentaenoylcarnitine [mitochondria] + L-carnitine [cytosol] -> (7Z,10Z,13Z,16Z,19Z)-docosapentaenoylcarnitine [cytosol] + L-carnitine [mitochondria]
   Genes: SLC25A20 or SLC25A29

30. HMR 2734
   (11Z,14Z,17Z)-eicosatrienoylcarnitine [cytosol] + L-carnitine [mitochondria] -> (11Z,14Z,17Z)-eicosatrienoylcarnitine [mitochondria] + L-carnitine [cytosol]
   Genes: SLC25A20 or SLC25A29

31. (reversible)
   (11Z,14Z,17Z)-eicosatrienoylcarnitine [mitochondria] + L-carnitine [cytosol] -> (11Z,14Z,17Z)-eicosatrienoylcarnitine [cytosol] + L-carnitine [mitochondria]
   Genes: SLC25A20 or SLC25A29

32. HMR 2737
   13,16,19-docosatrienoylcarnitine [cytosol] + L-carnitine [mitochondria] -> 13,16,19-docosatrienoylcarnitine [mitochondria] + L-carnitine [cytosol]
   Genes: SLC25A20 or SLC25A29

33. (reversible)
   13,16,19-docosatrienoylcarnitine [mitochondria] + L-carnitine [cytosol] -> 13,16,19-docosatrienoylcarnitine [cytosol] + L-carnitine [mitochondria]
   Genes: SLC25A20 or SLC25A29

34. HMR 2740
   10,13,16,19-docosatetraenoylcarnitine [cytosol] + L-carnitine [mitochondria] -> 10,13,16,19-docosatetraenoylcarnitine [mitochondria] + L-carnitine [cytosol]
   Genes: SLC25A20 or SLC25A29

35. (reversible)
   10,13,16,19-docosatetraenoylcarnitine [mitochondria] + L-carnitine [cytosol] -> 10,13,16,19-docosatetraenoylcarnitine [cytosol] + L-carnitine [mitochondria]
   Genes: SLC25A20 or SLC25A29

36. HMR 2764
   (4Z,7Z,10Z,13Z,16Z)-docosapentaenoylcarnitine [cytosol] + L-carnitine [mitochondria] -> (4Z,7Z,10Z,13Z,16Z)-docosapentaenoylcarnitine [mitochondria] + L-carnitine [cytosol]
   Genes: SLC25A20 or SLC25A29

37. (reversible)
   (4Z,7Z,10Z,13Z,16Z)-docosapentaenoylcarnitine [mitochondria] + L-carnitine [cytosol] -> (4Z,7Z,10Z,13Z,16Z)-docosapentaenoylcarnitine [cytosol] + L-carnitine [mitochondria]
   Genes: SLC25A20 or SLC25A29

38. HMR 2772
   (13Z,16Z)-docosadienoylcarnitine [cytosol] + L-carnitine [mitochondria] -> (13Z,16Z)-docosadienoylcarnitine [mitochondria] + L-carnitine [cytosol]
   Genes: SLC25A20 or SLC25A29

39. (reversible)
   (13Z,16Z)-docosadienoylcarnitine [mitochondria] + L-carnitine [cytosol] -> (13Z,16Z)-docosadienoylcarnitine [cytosol] + L-carnitine [mitochondria]
   Genes: SLC25A20 or SLC25A29

40. HMR 2775
   10,13,16-docosatrienoylcarnitine [cytosol] + L-carnitine [mitochondria] -> 10,13,16-docosatrienoylcarnitine [mitochondria] + L-carnitine [cytosol]
   Genes: SLC25A20 or SLC25A29

41. (reversible)
   10,13,16-docosatrienoylcarnitine [mitochondria] + L-carnitine [cytosol] -> 10,13,16-docosatrienoylcarnitine [cytosol] + L-carnitine [mitochondria]
   Genes: SLC25A20 or SLC25A29

42. HMR_3519
   4(R),8-dimethyl-nonanoyl-CoA + L-carnitine -> 4,8-dimethylnonanoylcarnitine + CoA  (mitochondria)

43. (reversible)
   4,8-dimethylnonanoylcarnitine + CoA -> 4(R),8-dimethyl-nonanoyl-CoA + L-carnitine  (mitochondria)

44. HMR 3520
   4,8-dimethylnonanoylcarnitine [cytosol] + L-carnitine [mitochondria] -> 4,8-dimethylnonanoylcarnitine [mitochondria] + L-carnitine [cytosol]

45. (reversible)
   4,8-dimethylnonanoylcarnitine [mitochondria] + L-carnitine [cytosol] -> 4,8-dimethylnonanoylcarnitine [cytosol] + L-carnitine [mitochondria]

46. (reversible)
   L-carnitine [mitochondria] + O-butanoylcarnitine [cytosol] -> L-carnitine [cytosol] + O-butanoylcarnitine [mitochondria]
   Genes: SLC25A20

47. HMR 2609
   L-carnitine [cytosol] + tetradecanoylcarnitine [mitochondria] -> L-carnitine [mitochondria] + tetradecanoylcarnitine [cytosol]
   Genes: SLC25A20 or SLC25A29

48. (reversible)
   L-carnitine [mitochondria] + O-propanoylcarnitine [cytosol] -> L-carnitine [cytosol] + O-propanoylcarnitine [mitochondria]
   Genes: SLC25A20 or SLC25A29

49. HMR_2612
   L-carnitine [cytosol] + tetradecenoylcarnitine(5) [mitochondria] -> L-carnitine [mitochondria] + tetradecenoylcarnitine(5) [cytosol]
   Genes: SLC25A20 or SLC25A29

50. (reversible)
   L-carnitine [mitochondria] + tridecanoylcarnitine [cytosol] -> L-carnitine [cytosol] + tridecanoylcarnitine [mitochondria]
   Genes: SLC25A20 or SLC25A29

51. HMR_2616
   L-carnitine [cytosol] + tetradecenoylcarnitine(7) [mitochondria] -> L-carnitine [mitochondria] + tetradecenoylcarnitine(7) [cytosol]
   Genes: SLC25A20 or SLC25A29

52. (reversible)
   L-carnitine [mitochondria] + tetradecanoylcarnitine [cytosol] -> L-carnitine [cytosol] + tetradecanoylcarnitine [mitochondria]
   Genes: SLC25A20 or SLC25A29

53. HMR 2621
   L-carnitine [cytosol] + tetradecenoylcarnitine(9) [mitochondria] -> L-carnitine [mitochondria] + tetradecenoylcarnitine(9) [cytosol]
   Genes: SLC25A20 or SLC25A29

54. (reversible)
   L-carnitine [mitochondria] + tetradecenoylcarnitine(5) [cytosol] -> L-carnitine [cytosol] + tetradecenoylcarnitine(5) [mitochondria]
   Genes: SLC25A20 or SLC25A29

55. HMR 2624
   L-carnitine [cytosol] + pentadecanoylcarnitine [mitochondria] -> L-carnitine [mitochondria] + pentadecanoylcarnitine [cytosol]
   Genes: SLC25A20 or SLC25A29

56. (reversible)
   L-carnitine [mitochondria] + tetradecenoylcarnitine(7) [cytosol] -> L-carnitine [cytosol] + tetradecenoylcarnitine(7) [mitochondria]
   Genes: SLC25A20 or SLC25A29

57. HMR_2629
   L-carnitine [cytosol] + L-palmitoylcarnitine [mitochondria] -> L-carnitine [mitochondria] + L-palmitoylcarnitine [cytosol]
   Genes: SLC25A20 or SLC25A29

58. (reversible)
   L-carnitine [mitochondria] + tetradecenoylcarnitine(9) [cytosol] -> L-carnitine [cytosol] + tetradecenoylcarnitine(9) [mitochondria]
   Genes: SLC25A20 or SLC25A29

59. HMR 2634
   hexadecenoylcarnitine(9) [mitochondria] + L-carnitine [cytosol] -> hexadecenoylcarnitine(9) [cytosol] + L-carnitine [mitochondria]
   Genes: SLC25A20 or SLC25A29

60. (reversible)
   hexadecenoylcarnitine(9) [cytosol] + L-carnitine [mitochondria] -> hexadecenoylcarnitine(9) [mitochondria] + L-carnitine [cytosol]
   Genes: SLC25A20 or SLC25A29

61. (reversible) (arm)
   CoA + hexadecenoylcarnitine(9) -> pmet_HMR_2635_REV  (mitochondria)
   Genes: CRAT or CPT2

62. (reversible) (No1)
   7.215e-06 prot_P43155 [extracellular] + pmet_HMR_2635_REV [mitochondria] -> 7-hexadecenoyl-CoA [mitochondria] + L-carnitine [mitochondria]
   Genes: CRAT

63. (arm)
   7-hexadecenoyl-CoA + L-carnitine -> pmet_HMR_2635  (mitochondria)
   Genes: CRAT or CPT2

64. (No1)
   7.215e-06 prot_P43155 [extracellular] + pmet_HMR_2635 [mitochondria] -> CoA [mitochondria] + hexadecenoylcarnitine(9) [mitochondria]
   Genes: CRAT

65. (No2)
   0.0057438 prot_P23786 [extracellular] + pmet_HMR_2635 [mitochondria] -> CoA [mitochondria] + hexadecenoylcarnitine(9) [mitochondria]
   Genes: CPT2

66. (reversible)
   L-carnitine [mitochondria] + pentadecanoylcarnitine [cytosol] -> L-carnitine [cytosol] + pentadecanoylcarnitine [mitochondria]
   Genes: SLC25A20 or SLC25A29

67. HMR_2638
   L-carnitine [cytosol] + palmitoleoyl-carnitine [mitochondria] -> L-carnitine [mitochondria] + palmitoleoyl-carnitine [cytosol]
   Genes: SLC25A20 or SLC25A29

68. (reversible)
   L-carnitine [mitochondria] + L-palmitoylcarnitine [cytosol] -> L-carnitine [cytosol] + L-palmitoylcarnitine [mitochondria]
   Genes: SLC25A20 or SLC25A29

69. HMR 2644
   heptadecanoylcarnitine [mitochondria] + L-carnitine [cytosol] -> heptadecanoylcarnitine [cytosol] + L-carnitine [mitochondria]
   Genes: SLC25A20 or SLC25A29

70. (reversible)
   heptadecanoylcarnitine [cytosol] + L-carnitine [mitochondria] -> heptadecanoylcarnitine [mitochondria] + L-carnitine [cytosol]
   Genes: SLC25A20 or SLC25A29

71. (arm)
   CoA + heptadecanoylcarnitine -> pmet_HMR_2646  (mitochondria)
   Genes: CRAT or CPT2

72. (No1)
   7.215e-06 prot_P43155 [extracellular] + pmet_HMR_2646 [mitochondria] -> heptadecanoyl-CoA [mitochondria] + L-carnitine [mitochondria]
   Genes: CRAT

73. (reversible) (arm)
   heptadecanoyl-CoA + L-carnitine -> pmet_HMR_2646_REV  (mitochondria)
   Genes: CRAT or CPT2

74. (reversible) (No1)
   7.215e-06 prot_P43155 [extracellular] + pmet_HMR_2646_REV [mitochondria] -> CoA [mitochondria] + heptadecanoylcarnitine [mitochondria]
   Genes: CRAT

75. (reversible) (No2)
   0.0057438 prot_P23786 [extracellular] + pmet_HMR_2646_REV [mitochondria] -> CoA [mitochondria] + heptadecanoylcarnitine [mitochondria]
   Genes: CPT2

76. (reversible)
   L-carnitine [mitochondria] + palmitoleoyl-carnitine [cytosol] -> L-carnitine [cytosol] + palmitoleoyl-carnitine [mitochondria]
   Genes: SLC25A20 or SLC25A29

77. HMR 2649
   heptadecenoylcarnitine(7) [mitochondria] + L-carnitine [cytosol] -> heptadecenoylcarnitine(7) [cytosol] + L-carnitine [mitochondria]
   Genes: SLC25A20 or SLC25A29

78. (reversible)
   heptadecenoylcarnitine(7) [cytosol] + L-carnitine [mitochondria] -> heptadecenoylcarnitine(7) [mitochondria] + L-carnitine [cytosol]
   Genes: SLC25A20 or SLC25A29

79. (reversible) (arm)
   CoA + heptadecenoylcarnitine(7) -> pmet_HMR_2650_REV  (mitochondria)
   Genes: CRAT or CPT2

80. (reversible) (No1)
   7.215e-06 prot_P43155 [extracellular] + pmet_HMR_2650_REV [mitochondria] -> (10Z)-heptadecenoyl-CoA [mitochondria] + L-carnitine [mitochondria]
   Genes: CRAT

81. (arm)
   (10Z)-heptadecenoyl-CoA + L-carnitine -> pmet_HMR_2650  (mitochondria)
   Genes: CRAT or CPT2

82. (No1)
   7.215e-06 prot_P43155 [extracellular] + pmet_HMR_2650 [mitochondria] -> CoA [mitochondria] + heptadecenoylcarnitine(7) [mitochondria]
   Genes: CRAT

83. (No2)
   0.0057438 prot_P23786 [extracellular] + pmet_HMR_2650 [mitochondria] -> CoA [mitochondria] + heptadecenoylcarnitine(7) [mitochondria]
   Genes: CPT2

84. (reversible)
   heptadecenoylcarnitine(8) [cytosol] + L-carnitine [mitochondria] -> heptadecenoylcarnitine(8) [mitochondria] + L-carnitine [cytosol]
   Genes: SLC25A20 or SLC25A29

85. HMR 2652
   heptadecenoylcarnitine(8) [mitochondria] + L-carnitine [cytosol] -> heptadecenoylcarnitine(8) [cytosol] + L-carnitine [mitochondria]
   Genes: SLC25A20 or SLC25A29

86. (reversible)
   L-carnitine [mitochondria] + stearoylcarnitine [cytosol] -> L-carnitine [cytosol] + stearoylcarnitine [mitochondria]
   Genes: SLC25A20 or SLC25A29

87. HMR_2655
   L-carnitine [cytosol] + stearoylcarnitine [mitochondria] -> L-carnitine [mitochondria] + stearoylcarnitine [cytosol]
   Genes: SLC25A20 or SLC25A29

88. (reversible)
   L-carnitine [mitochondria] + octadecenoylcarnitine(5) [cytosol] -> L-carnitine [cytosol] + octadecenoylcarnitine(5) [mitochondria]
   Genes: SLC25A20 or SLC25A29

89. HMR_2658
   L-carnitine [cytosol] + octadecenoylcarnitine(5) [mitochondria] -> L-carnitine [mitochondria] + octadecenoylcarnitine(5) [cytosol]
   Genes: SLC25A20 or SLC25A29

90. (reversible)
   L-carnitine [mitochondria] + octadecenoylcarnitine(7) [cytosol] -> L-carnitine [cytosol] + octadecenoylcarnitine(7) [mitochondria]
   Genes: SLC25A20 or SLC25A29

91. HMR 2661
   L-carnitine [cytosol] + octadecenoylcarnitine(7) [mitochondria] -> L-carnitine [mitochondria] + octadecenoylcarnitine(7) [cytosol]
   Genes: SLC25A20 or SLC25A29

92. (reversible)
   L-carnitine [mitochondria] + L-oleoylcarnitine [cytosol] -> L-carnitine [cytosol] + L-oleoylcarnitine [mitochondria]
   Genes: SLC25A20 or SLC25A29

93. HMR_2664
   L-carnitine [cytosol] + L-oleoylcarnitine [mitochondria] -> L-carnitine [mitochondria] + L-oleoylcarnitine [cytosol]
   Genes: SLC25A20 or SLC25A29

94. (reversible)
   L-carnitine [mitochondria] + octadecenoylcarnitine(11) [cytosol] -> L-carnitine [cytosol] + octadecenoylcarnitine(11) [mitochondria]
   Genes: SLC25A20 or SLC25A29

95. HMR 2670
   L-carnitine [cytosol] + octadecenoylcarnitine(11) [mitochondria] -> L-carnitine [mitochondria] + octadecenoylcarnitine(11) [cytosol]
   Genes: SLC25A20 or SLC25A29

96. (reversible)
   L-carnitine [mitochondria] + nonadecanoylcarnitine [cytosol] -> L-carnitine [cytosol] + nonadecanoylcarnitine [mitochondria]
   Genes: SLC25A20 or SLC25A29

97. HMR 2676
   L-carnitine [cytosol] + nonadecanoylcarnitine [mitochondria] -> L-carnitine [mitochondria] + nonadecanoylcarnitine [cytosol]
   Genes: SLC25A20 or SLC25A29

98. (reversible)
   eicosanoylcarnitine [cytosol] + L-carnitine [mitochondria] -> eicosanoylcarnitine [mitochondria] + L-carnitine [cytosol]
   Genes: SLC25A20 or SLC25A29

99. HMR 2679
   eicosanoylcarnitine [mitochondria] + L-carnitine [cytosol] -> eicosanoylcarnitine [cytosol] + L-carnitine [mitochondria]
   Genes: SLC25A20 or SLC25A29

100. (reversible)
   eicosenoylcarnitine(7) [cytosol] + L-carnitine [mitochondria] -> eicosenoylcarnitine(7) [mitochondria] + L-carnitine [cytosol]
   Genes: SLC25A20 or SLC25A29

101. HMR 2682
   eicosenoylcarnitine(7) [mitochondria] + L-carnitine [cytosol] -> eicosenoylcarnitine(7) [cytosol] + L-carnitine [mitochondria]
   Genes: SLC25A20 or SLC25A29

102. (reversible)
   eicosenoylcarnitine(9) [cytosol] + L-carnitine [mitochondria] -> eicosenoylcarnitine(9) [mitochondria] + L-carnitine [cytosol]
   Genes: SLC25A20 or SLC25A29

103. HMR 2685
   eicosenoylcarnitine(9) [mitochondria] + L-carnitine [cytosol] -> eicosenoylcarnitine(9) [cytosol] + L-carnitine [mitochondria]
   Genes: SLC25A20 or SLC25A29

104. (reversible)
   eicosenoylcarnitine(11) [cytosol] + L-carnitine [mitochondria] -> eicosenoylcarnitine(11) [mitochondria] + L-carnitine [cytosol]
   Genes: SLC25A20 or SLC25A29

105. HMR 2688
   eicosenoylcarnitine(11) [mitochondria] + L-carnitine [cytosol] -> eicosenoylcarnitine(11) [cytosol] + L-carnitine [mitochondria]
   Genes: SLC25A20 or SLC25A29

106. (reversible)
   heneicosanoylcarnitine [cytosol] + L-carnitine [mitochondria] -> heneicosanoylcarnitine [mitochondria] + L-carnitine [cytosol]
   Genes: SLC25A20 or SLC25A29

107. HMR 2700
   heneicosanoylcarnitine [mitochondria] + L-carnitine [cytosol] -> heneicosanoylcarnitine [cytosol] + L-carnitine [mitochondria]
   Genes: SLC25A20 or SLC25A29

108. (reversible)
   docosanoylcarnitine [cytosol] + L-carnitine [mitochondria] -> docosanoylcarnitine [mitochondria] + L-carnitine [cytosol]
   Genes: SLC25A20 or SLC25A29

109. HMR 2703
   docosanoylcarnitine [mitochondria] + L-carnitine [cytosol] -> docosanoylcarnitine [cytosol] + L-carnitine [mitochondria]
   Genes: SLC25A20 or SLC25A29

110. (reversible)
   docosenoylcarnitine [cytosol] + L-carnitine [mitochondria] -> docosenoylcarnitine [mitochondria] + L-carnitine [cytosol]
   Genes: SLC25A20 or SLC25A29

111. HMR 2706
   docosenoylcarnitine [mitochondria] + L-carnitine [cytosol] -> docosenoylcarnitine [cytosol] + L-carnitine [mitochondria]
   Genes: SLC25A20 or SLC25A29

112. (reversible)
   docosenoylcarnitine(11) [cytosol] + L-carnitine [mitochondria] -> docosenoylcarnitine(11) [mitochondria] + L-carnitine [cytosol]
   Genes: SLC25A20 or SLC25A29

113. HMR 2709
   docosenoylcarnitine(11) [mitochondria] + L-carnitine [cytosol] -> docosenoylcarnitine(11) [cytosol] + L-carnitine [mitochondria]
   Genes: SLC25A20 or SLC25A29

114. (reversible)
   L-carnitine [mitochondria] + octadecatrienoylcarnitine [cytosol] -> L-carnitine [cytosol] + octadecatrienoylcarnitine [mitochondria]
   Genes: SLC25A20 or SLC25A29

115. HMR 2712
   L-carnitine [cytosol] + octadecatrienoylcarnitine [mitochondria] -> L-carnitine [mitochondria] + octadecatrienoylcarnitine [cytosol]
   Genes: SLC25A20 or SLC25A29

116. (reversible)
   docosahexaenoylcarnitine [cytosol] + L-carnitine [mitochondria] -> docosahexaenoylcarnitine [mitochondria] + L-carnitine [cytosol]
   Genes: SLC25A20 or SLC25A29

117. HMR 2731
   docosahexaenoylcarnitine [mitochondria] + L-carnitine [cytosol] -> docosahexaenoylcarnitine [cytosol] + L-carnitine [mitochondria]
   Genes: SLC25A20 or SLC25A29

118. (reversible)
   L-carnitine [mitochondria] + linoleic-carnitine [cytosol] -> L-carnitine [cytosol] + linoleic-carnitine [mitochondria]
   Genes: SLC25A20 or SLC25A29

119. HMR_2744
   L-carnitine [cytosol] + linoleic-carnitine [mitochondria] -> L-carnitine [mitochondria] + linoleic-carnitine [cytosol]
   Genes: SLC25A20 or SLC25A29

120. (reversible)
   gamma-linolenoylcarnitine [cytosol] + L-carnitine [mitochondria] -> gamma-linolenoylcarnitine [mitochondria] + L-carnitine [cytosol]
   Genes: SLC25A20 or SLC25A29

121. HMR_2748
   gamma-linolenoylcarnitine [mitochondria] + L-carnitine [cytosol] -> gamma-linolenoylcarnitine [cytosol] + L-carnitine [mitochondria]
   Genes: SLC25A20 or SLC25A29

122. (reversible)
   eicosatrienoylcarnitine [cytosol] + L-carnitine [mitochondria] -> eicosatrienoylcarnitine [mitochondria] + L-carnitine [cytosol]
   Genes: SLC25A20 or SLC25A29

123. HMR 2753
   eicosatrienoylcarnitine [mitochondria] + L-carnitine [cytosol] -> eicosatrienoylcarnitine [cytosol] + L-carnitine [mitochondria]
   Genes: SLC25A20 or SLC25A29

124. (reversible)
   arachidonyl-carnitine [cytosol] + L-carnitine [mitochondria] -> arachidonyl-carnitine [mitochondria] + L-carnitine [cytosol]
   Genes: SLC25A20 or SLC25A29

125. HMR 2757
   arachidonyl-carnitine [mitochondria] + L-carnitine [cytosol] -> arachidonyl-carnitine [cytosol] + L-carnitine [mitochondria]
   Genes: SLC25A20 or SLC25A29

126. (reversible)
   L-carnitine [mitochondria] + ocosatetraenoylcarnitine [cytosol] -> L-carnitine [cytosol] + ocosatetraenoylcarnitine [mitochondria]
   Genes: SLC25A20 or SLC25A29

127. HMR 2760
   L-carnitine [cytosol] + ocosatetraenoylcarnitine [mitochondria] -> L-carnitine [mitochondria] + ocosatetraenoylcarnitine [cytosol]
   Genes: SLC25A20 or SLC25A29

128. (reversible)
   eicosadienoylcarnitine [cytosol] + L-carnitine [mitochondria] -> eicosadienoylcarnitine [mitochondria] + L-carnitine [cytosol]
   Genes: SLC25A20 or SLC25A29

129. HMR 2769
   eicosadienoylcarnitine [mitochondria] + L-carnitine [cytosol] -> eicosadienoylcarnitine [cytosol] + L-carnitine [mitochondria]
   Genes: SLC25A20 or SLC25A29

130. (arm)
   (9E)-tetradecenoyl-CoA + L-carnitine -> pmet_HMR_2613  (mitochondria)
   Genes: CRAT or CPT2

131. (No1)
   7.215e-06 prot_P43155 [extracellular] + pmet_HMR_2613 [mitochondria] -> CoA [mitochondria] + tetradecenoylcarnitine(5) [mitochondria]
   Genes: CRAT

132. (reversible) (arm)
   CoA + tetradecenoylcarnitine(5) -> pmet_HMR_2613_REV  (mitochondria)
   Genes: CRAT or CPT2

133. (reversible) (No1)
   7.215e-06 prot_P43155 [extracellular] + pmet_HMR_2613_REV [mitochondria] -> (9E)-tetradecenoyl-CoA [mitochondria] + L-carnitine [mitochondria]
   Genes: CRAT

134. (arm)
   (7Z)-tetradecenoyl-CoA + L-carnitine -> pmet_HMR_2618  (mitochondria)
   Genes: CRAT or CPT2

135. (No1)
   7.215e-06 prot_P43155 [extracellular] + pmet_HMR_2618 [mitochondria] -> CoA [mitochondria] + tetradecenoylcarnitine(7) [mitochondria]
   Genes: CRAT

136. (reversible) (arm)
   CoA + tetradecenoylcarnitine(7) -> pmet_HMR_2618_REV  (mitochondria)
   Genes: CRAT or CPT2

137. (reversible) (No1)
   7.215e-06 prot_P43155 [extracellular] + pmet_HMR_2618_REV [mitochondria] -> (7Z)-tetradecenoyl-CoA [mitochondria] + L-carnitine [mitochondria]
   Genes: CRAT

138. (arm)
   5-tetradecenoyl-CoA + L-carnitine -> pmet_HMR_2622  (mitochondria)
   Genes: CRAT or CPT2

139. (No1)
   7.215e-06 prot_P43155 [extracellular] + pmet_HMR_2622 [mitochondria] -> CoA [mitochondria] + tetradecenoylcarnitine(9) [mitochondria]
   Genes: CRAT

140. (reversible) (arm)
   CoA + tetradecenoylcarnitine(9) -> pmet_HMR_2622_REV  (mitochondria)
   Genes: CRAT or CPT2

141. (reversible) (No1)
   7.215e-06 prot_P43155 [extracellular] + pmet_HMR_2622_REV [mitochondria] -> 5-tetradecenoyl-CoA [mitochondria] + L-carnitine [mitochondria]
   Genes: CRAT

142. (arm)
   9-heptadecenoyl-CoA + L-carnitine -> pmet_HMR_2653  (mitochondria)
   Genes: CRAT or CPT2

143. (No1)
   7.215e-06 prot_P43155 [extracellular] + pmet_HMR_2653 [mitochondria] -> CoA [mitochondria] + heptadecenoylcarnitine(8) [mitochondria]
   Genes: CRAT

144. (reversible) (arm)
   CoA + heptadecenoylcarnitine(8) -> pmet_HMR_2653_REV  (mitochondria)
   Genes: CRAT or CPT2

145. (reversible) (No1)
   7.215e-06 prot_P43155 [extracellular] + pmet_HMR_2653_REV [mitochondria] -> 9-heptadecenoyl-CoA [mitochondria] + L-carnitine [mitochondria]
   Genes: CRAT

146. (arm)
   (13Z)-octadecenoyl-CoA + L-carnitine -> pmet_HMR_2659  (mitochondria)
   Genes: CRAT or CPT2

147. (No1)
   7.215e-06 prot_P43155 [extracellular] + pmet_HMR_2659 [mitochondria] -> CoA [mitochondria] + octadecenoylcarnitine(5) [mitochondria]
   Genes: CRAT

148. (reversible) (arm)
   CoA + octadecenoylcarnitine(5) -> pmet_HMR_2659_REV  (mitochondria)
   Genes: CRAT or CPT2

149. (reversible) (No1)
   7.215e-06 prot_P43155 [extracellular] + pmet_HMR_2659_REV [mitochondria] -> (13Z)-octadecenoyl-CoA [mitochondria] + L-carnitine [mitochondria]
   Genes: CRAT

150. (arm)
   (9E)-octadecenoyl-CoA + L-carnitine -> pmet_HMR_2668  (mitochondria)
   Genes: CRAT or CPT2

151. (No1)
   7.215e-06 prot_P43155 [extracellular] + pmet_HMR_2668 [mitochondria] -> (9E)-octadecenoylcarnitine [mitochondria] + CoA [mitochondria]
   Genes: CRAT

152. (reversible) (arm)
   (9E)-octadecenoylcarnitine + CoA -> pmet_HMR_2668_REV  (mitochondria)
   Genes: CRAT or CPT2

153. (reversible) (No1)
   7.215e-06 prot_P43155 [extracellular] + pmet_HMR_2668_REV [mitochondria] -> (9E)-octadecenoyl-CoA [mitochondria] + L-carnitine [mitochondria]
   Genes: CRAT

154. (arm)
   (7Z)-octadecenoyl-CoA + L-carnitine -> pmet_HMR_2671  (mitochondria)
   Genes: CRAT or CPT2

155. (No1)
   7.215e-06 prot_P43155 [extracellular] + pmet_HMR_2671 [mitochondria] -> CoA [mitochondria] + octadecenoylcarnitine(11) [mitochondria]
   Genes: CRAT

156. (reversible) (arm)
   CoA + octadecenoylcarnitine(11) -> pmet_HMR_2671_REV  (mitochondria)
   Genes: CRAT or CPT2

157. (reversible) (No1)
   7.215e-06 prot_P43155 [extracellular] + pmet_HMR_2671_REV [mitochondria] -> (7Z)-octadecenoyl-CoA [mitochondria] + L-carnitine [mitochondria]
   Genes: CRAT

158. (arm)
   (6Z,9Z)-octadecadienoyl-CoA + L-carnitine -> pmet_HMR_2674  (mitochondria)
   Genes: CRAT or CPT2

159. (No1)
   7.215e-06 prot_P43155 [extracellular] + pmet_HMR_2674 [mitochondria] -> (6Z,9Z)-octadecadienoylcarnitine [mitochondria] + CoA [mitochondria]
   Genes: CRAT

160. (reversible) (arm)
   (6Z,9Z)-octadecadienoylcarnitine + CoA -> pmet_HMR_2674_REV  (mitochondria)
   Genes: CRAT or CPT2

161. (reversible) (No1)
   7.215e-06 prot_P43155 [extracellular] + pmet_HMR_2674_REV [mitochondria] -> (6Z,9Z)-octadecadienoyl-CoA [mitochondria] + L-carnitine [mitochondria]
   Genes: CRAT

162. (arm)
   (13Z)-eicosenoyl-CoA + L-carnitine -> pmet_HMR_2683  (mitochondria)
   Genes: CRAT or CPT2

163. (No1)
   7.215e-06 prot_P43155 [extracellular] + pmet_HMR_2683 [mitochondria] -> CoA [mitochondria] + eicosenoylcarnitine(7) [mitochondria]
   Genes: CRAT

164. (reversible) (arm)
   CoA + eicosenoylcarnitine(7) -> pmet_HMR_2683_REV  (mitochondria)
   Genes: CRAT or CPT2

165. (reversible) (No1)
   7.215e-06 prot_P43155 [extracellular] + pmet_HMR_2683_REV [mitochondria] -> (13Z)-eicosenoyl-CoA [mitochondria] + L-carnitine [mitochondria]
   Genes: CRAT

166. (arm)
   (11Z)-eicosenoyl-CoA + L-carnitine -> pmet_HMR_2686  (mitochondria)
   Genes: CRAT or CPT2

167. (No1)
   7.215e-06 prot_P43155 [extracellular] + pmet_HMR_2686 [mitochondria] -> CoA [mitochondria] + eicosenoylcarnitine(9) [mitochondria]
   Genes: CRAT

168. (reversible) (arm)
   CoA + eicosenoylcarnitine(9) -> pmet_HMR_2686_REV  (mitochondria)
   Genes: CRAT or CPT2

169. (reversible) (No1)
   7.215e-06 prot_P43155 [extracellular] + pmet_HMR_2686_REV [mitochondria] -> (11Z)-eicosenoyl-CoA [mitochondria] + L-carnitine [mitochondria]
   Genes: CRAT

170. (arm)
   9-eicosenoyl-CoA + L-carnitine -> pmet_HMR_2689  (mitochondria)
   Genes: CRAT or CPT2

171. (No1)
   7.215e-06 prot_P43155 [extracellular] + pmet_HMR_2689 [mitochondria] -> CoA [mitochondria] + eicosenoylcarnitine(11) [mitochondria]
   Genes: CRAT

172. (reversible) (arm)
   CoA + eicosenoylcarnitine(11) -> pmet_HMR_2689_REV  (mitochondria)
   Genes: CRAT or CPT2

173. (reversible) (No1)
   7.215e-06 prot_P43155 [extracellular] + pmet_HMR_2689_REV [mitochondria] -> 9-eicosenoyl-CoA [mitochondria] + L-carnitine [mitochondria]
   Genes: CRAT

174. (arm)
   (8Z,11Z)-eicosadienoyl-CoA + L-carnitine -> pmet_HMR_2692  (mitochondria)
   Genes: CRAT or CPT2

175. (No1)
   7.215e-06 prot_P43155 [extracellular] + pmet_HMR_2692 [mitochondria] -> (8Z,11Z)-eicosadienoylcarnitine [mitochondria] + CoA [mitochondria]
   Genes: CRAT

176. (reversible) (arm)
   (8Z,11Z)-eicosadienoylcarnitine + CoA -> pmet_HMR_2692_REV  (mitochondria)
   Genes: CRAT or CPT2

177. (reversible) (No1)
   7.215e-06 prot_P43155 [extracellular] + pmet_HMR_2692_REV [mitochondria] -> (8Z,11Z)-eicosadienoyl-CoA [mitochondria] + L-carnitine [mitochondria]
   Genes: CRAT

178. (arm)
   (5Z,8Z,11Z)-eicosatrienoyl-CoA + L-carnitine -> pmet_HMR_2697  (mitochondria)
   Genes: CRAT or CPT2

179. (No1)
   7.215e-06 prot_P43155 [extracellular] + pmet_HMR_2697 [mitochondria] -> (5Z,8Z,11Z)-eicosatrienoylcarnitine [mitochondria] + CoA [mitochondria]
   Genes: CRAT

180. (reversible) (arm)
   (5Z,8Z,11Z)-eicosatrienoylcarnitine + CoA -> pmet_HMR_2697_REV  (mitochondria)
   Genes: CRAT or CPT2

181. (reversible) (No1)
   7.215e-06 prot_P43155 [extracellular] + pmet_HMR_2697_REV [mitochondria] -> (5Z,8Z,11Z)-eicosatrienoyl-CoA [mitochondria] + L-carnitine [mitochondria]
   Genes: CRAT

182. (arm)
   (13Z)-docosenoyl-CoA + L-carnitine -> pmet_HMR_2707  (mitochondria)
   Genes: CRAT or CPT2

183. (No1)
   7.215e-06 prot_P43155 [extracellular] + pmet_HMR_2707 [mitochondria] -> CoA [mitochondria] + docosenoylcarnitine [mitochondria]
   Genes: CRAT

184. (reversible) (arm)
   CoA + docosenoylcarnitine -> pmet_HMR_2707_REV  (mitochondria)
   Genes: CRAT or CPT2

185. (reversible) (No1)
   7.215e-06 prot_P43155 [extracellular] + pmet_HMR_2707_REV [mitochondria] -> (13Z)-docosenoyl-CoA [mitochondria] + L-carnitine [mitochondria]
   Genes: CRAT

186. (arm)
   (11Z)-docosenoyl-CoA + L-carnitine -> pmet_HMR_2710  (mitochondria)
   Genes: CRAT or CPT2

187. (No1)
   7.215e-06 prot_P43155 [extracellular] + pmet_HMR_2710 [mitochondria] -> CoA [mitochondria] + docosenoylcarnitine(11) [mitochondria]
   Genes: CRAT

188. (reversible) (arm)
   CoA + docosenoylcarnitine(11) -> pmet_HMR_2710_REV  (mitochondria)
   Genes: CRAT or CPT2

189. (reversible) (No1)
   7.215e-06 prot_P43155 [extracellular] + pmet_HMR_2710_REV [mitochondria] -> (11Z)-docosenoyl-CoA [mitochondria] + L-carnitine [mitochondria]
   Genes: CRAT

190. (arm)
   (6Z,9Z,12Z,15Z)-octadecatetraenoyl-CoA + L-carnitine -> pmet_HMR_2716  (mitochondria)
   Genes: CRAT or CPT2

191. (No1)
   7.215e-06 prot_P43155 [extracellular] + pmet_HMR_2716 [mitochondria] -> (6Z,9Z,12Z,15Z)-octadecatetraenoylcarnitine [mitochondria] + CoA [mitochondria]
   Genes: CRAT

192. (reversible) (arm)
   (6Z,9Z,12Z,15Z)-octadecatetraenoylcarnitine + CoA -> pmet_HMR_2716_REV  (mitochondria)
   Genes: CRAT or CPT2

193. (reversible) (No1)
   7.215e-06 prot_P43155 [extracellular] + pmet_HMR_2716_REV [mitochondria] -> (6Z,9Z,12Z,15Z)-octadecatetraenoyl-CoA [mitochondria] + L-carnitine [mitochondria]
   Genes: CRAT

194. (arm)
   (8Z,11Z,14Z,17Z)-eicosatetraenoyl-CoA + L-carnitine -> pmet_HMR_2719  (mitochondria)
   Genes: CRAT or CPT2

195. (No1)
   7.215e-06 prot_P43155 [extracellular] + pmet_HMR_2719 [mitochondria] -> (8Z,11Z,14Z,17Z)-eicosatetraenoylcarnitine [mitochondria] + CoA [mitochondria]
   Genes: CRAT

196. (reversible) (arm)
   (8Z,11Z,14Z,17Z)-eicosatetraenoylcarnitine + CoA -> pmet_HMR_2719_REV  (mitochondria)
   Genes: CRAT or CPT2

197. (reversible) (No1)
   7.215e-06 prot_P43155 [extracellular] + pmet_HMR_2719_REV [mitochondria] -> (8Z,11Z,14Z,17Z)-eicosatetraenoyl-CoA [mitochondria] + L-carnitine [mitochondria]
   Genes: CRAT

198. (arm)
   (5Z,8Z,11Z,14Z,17Z)-eicosapentaenoyl-CoA + L-carnitine -> pmet_HMR_2724  (mitochondria)
   Genes: CRAT or CPT2

199. (No1)
   7.215e-06 prot_P43155 [extracellular] + pmet_HMR_2724 [mitochondria] -> (5Z,8Z,11Z,14Z,17Z)-eicosapentaenoylcarnitine [mitochondria] + CoA [mitochondria]
   Genes: CRAT

200. (reversible) (arm)
   (5Z,8Z,11Z,14Z,17Z)-eicosapentaenoylcarnitine + CoA -> pmet_HMR_2724_REV  (mitochondria)
   Genes: CRAT or CPT2

201. (reversible) (No1)
   7.215e-06 prot_P43155 [extracellular] + pmet_HMR_2724_REV [mitochondria] -> (5Z,8Z,11Z,14Z,17Z)-eicosapentaenoyl-CoA [mitochondria] + L-carnitine [mitochondria]
   Genes: CRAT

202. (arm)
   (7Z,10Z,13Z,16Z,19Z)-docosapentaenoyl-CoA + L-carnitine -> pmet_HMR_2729  (mitochondria)
   Genes: CRAT or CPT2

203. (No1)
   7.215e-06 prot_P43155 [extracellular] + pmet_HMR_2729 [mitochondria] -> (7Z,10Z,13Z,16Z,19Z)-docosapentaenoylcarnitine [mitochondria] + CoA [mitochondria]
   Genes: CRAT

204. (reversible) (arm)
   (7Z,10Z,13Z,16Z,19Z)-docosapentaenoylcarnitine + CoA -> pmet_HMR_2729_REV  (mitochondria)
   Genes: CRAT or CPT2

205. (reversible) (No1)
   7.215e-06 prot_P43155 [extracellular] + pmet_HMR_2729_REV [mitochondria] -> (7Z,10Z,13Z,16Z,19Z)-docosapentaenoyl-CoA [mitochondria] + L-carnitine [mitochondria]
   Genes: CRAT

206. (arm)
   (4Z,7Z,10Z,13Z,16Z,19Z)-docosahexaenoyl-CoA + L-carnitine -> pmet_HMR_2732  (mitochondria)
   Genes: CRAT or CPT2

207. (No1)
   7.215e-06 prot_P43155 [extracellular] + pmet_HMR_2732 [mitochondria] -> CoA [mitochondria] + docosahexaenoylcarnitine [mitochondria]
   Genes: CRAT

208. (reversible) (arm)
   CoA + docosahexaenoylcarnitine -> pmet_HMR_2732_REV  (mitochondria)
   Genes: CRAT or CPT2

209. (reversible) (No1)
   7.215e-06 prot_P43155 [extracellular] + pmet_HMR_2732_REV [mitochondria] -> (4Z,7Z,10Z,13Z,16Z,19Z)-docosahexaenoyl-CoA [mitochondria] + L-carnitine [mitochondria]
   Genes: CRAT

Subsystem: Carnitine shuttle (mitochondrial)